Pathway: Monobactam biosynthesis - Solitalea lacus
KEGG pathway slas00261
Organism: Solitalea lacus (Prokaryotes > Bacteria > Bacteroidota > Solitalea)
Derived from the reference map by orthology, which does not show that the pathway is active here.
Class: Metabolism > Biosynthesis of other secondary metabolites

Reactions:
* L-Aspartate => 4-Phospho-L-aspartate. ATP + L-Aspartate <=> ADP + 4-Phospho-L-aspartate (R00480, EC 2.7.2.4). Catalysed by aspartate kinase: L2B55_09885, L2B55_10435; bifunctional aspartokinase / homoserine dehydrogenase 1: thrA (L2B55_02970).
* Sulfate => Adenylyl sulfate. ATP + Sulfate <=> Diphosphate + Adenylyl sulfate (R00529, EC 2.7.7.4). Catalysed by sulfate adenylyltransferase subunit 1: L2B55_12760; sulfate adenylyltransferase subunit 2: cysD (L2B55_12765).
* Pyruvate + L-Aspartate 4-semialdehyde => (2S,4S)-4-Hydroxy-2,3,4,5-tetrahydrodipicolinate. L-Aspartate 4-semialdehyde + Pyruvate <=> (2S,4S)-4-Hydroxy-2,3,4,5-tetrahydrodipicolinate + H2O (R10147, EC 4.3.3.7). Catalysed by 4-hydroxy-tetrahydrodipicolinate synthase: dapA (L2B55_15030).
* (2S,4S)-4-Hydroxy-2,3,4,5-tetrahydrodipicolinate => 2,3,4,5-Tetrahydrodipicolinate. 2,3,4,5-Tetrahydrodipicolinate + NAD+ + H2O <=> (2S,4S)-4-Hydroxy-2,3,4,5-tetrahydrodipicolinate + NADH + H+ (R04198, EC 1.17.1.8). Catalysed by 4-hydroxy-tetrahydrodipicolinate reductase: dapB (L2B55_15850).
* (2S,4S)-4-Hydroxy-2,3,4,5-tetrahydrodipicolinate => 2,3,4,5-Tetrahydrodipicolinate. 2,3,4,5-Tetrahydrodipicolinate + NADP+ + H2O <=> (2S,4S)-4-Hydroxy-2,3,4,5-tetrahydrodipicolinate + NADPH + H+ (R04199, EC 1.17.1.8). Catalysed by 4-hydroxy-tetrahydrodipicolinate reductase: dapB.

Other genes on the map:
* L2B55_04355: aspartate-semialdehyde dehydrogenase [K00133; EC 1.2.1.11]
